A KEGG organism pathway
Organism: Pseudomonas tohonis (Prokaryotes > Bacteria > other Gammaproteobacteria > Pseudomonas)
Derived from the reference map by orthology, which does not show that the pathway is active here.

Reaction sequence 1:
(1) D-Glucose 1-phosphate => dTDP-glucose. dTTP + D-Glucose 1-phosphate <=> Diphosphate + dTDP-glucose (R02328, EC 2.7.7.24). Catalysed by glucose-1-phosphate thymidylyltransferase: rfbA (TUM18999_57860).
(2) dTDP-glucose => dTDP-4-oxo-6-deoxy-D-glucose. dTDP-glucose <=> dTDP-4-oxo-6-deoxy-D-glucose + H2O (R06513, EC 4.2.1.46). Catalysed by dTDP-glucose 4,6-dehydratase: TUM18999_57850.
(3) dTDP-4-oxo-6-deoxy-D-glucose <=> dTDP-4-dehydro-beta-L-rhamnose (R06514, EC 5.1.3.13). Catalysed by dTDP-4-dehydrorhamnose 3,5-epimerase: rfbC-2 (TUM18999_57870).
(4) dTDP-4-dehydro-beta-L-rhamnose => dTDP-L-rhamnose. dTDP-L-rhamnose + NADP+ <=> dTDP-4-dehydro-beta-L-rhamnose + NADPH + H+ (R02777, EC 1.1.1.133). Catalysed by dTDP-4-dehydrorhamnose reductase: rmlD (TUM18999_57880), TUM18999_08610.

Reaction sequence 2:
(1) UDP-N-acetyl-alpha-D-glucosamine => UDP-2-acetamido-4-dehydro-2,6-dideoxyglucose. UDP-N-acetyl-alpha-D-glucosamine <=> UDP-2-acetamido-4-dehydro-2,6-dideoxyglucose + H2O (R10266, EC 4.2.1.135). Catalysed by UDP-N-acetylglucosamine 4,6-dehydratase: wbpM (TUM18999_16820).
(2) UDP-2-acetamido-4-dehydro-2,6-dideoxyglucose => UDP-2-acetamido-2,6-dideoxy-alpha-D-glucose. UDP-2-acetamido-4-dehydro-2,6-dideoxyglucose + NADPH + H+ <=> UDP-2-acetamido-2,6-dideoxy-alpha-D-glucose + NADP+ (R12556, EC 1.1.1.426). Catalysed by UDP-N-acetyl-alpha-D-quinovosamine dehydrogenase: wbpK (TUM18999_16800). Alternatively: UDP-2-acetamido-4-dehydro-2,6-dideoxyglucose + NADH + H+ <=> UDP-2-acetamido-2,6-dideoxy-alpha-D-glucose + NAD+ (R12760, EC 1.1.1.426). Catalysed by UDP-N-acetyl-alpha-D-quinovosamine dehydrogenase: wbpK.

Further reactions:
* UDP-N-acetyl-alpha-D-glucosamine => UDP-2-acetamido-2,6-dideoxy-beta-L-arabino-hexos-4-ulose. UDP-N-acetyl-alpha-D-glucosamine <=> UDP-2-acetamido-2,6-dideoxy-beta-L-arabino-hexos-4-ulose + H2O (R09697, EC 4.2.1.115). Catalysed by UDP-N-acetylglucosamine 4,6-dehydratase: pseB (TUM18999_39480).
* UDP-glucose => UDP-glucuronate. UDP-glucose + H2O + 2 NAD+ <=> UDP-glucuronate + 2 NADH + 2 H+ (R00286, EC 1.1.1.22). Catalysed by UDPglucose 6-dehydrogenase: udg (TUM18999_26570).
* Pseudaminic acid => CMP-pseudaminic acid. Pseudaminic acid + CTP <=> CMP-pseudaminic acid + Diphosphate (R09843, EC 2.7.7.81). Catalysed by pseudaminic acid cytidylyltransferase: rkpN (TUM18999_39450).
* CDP-4-dehydro-6-deoxy-D-glucose => CDP-4-dehydro-3,6-dideoxy-D-glucose. CDP-4-dehydro-3,6-dideoxy-D-glucose + NAD+ + H2O <=> CDP-4-dehydro-6-deoxy-D-glucose + NADH + H+ (R03391, EC 1.17.1.1). Catalysed by CDP-4-dehydro-6-deoxyglucose reductase, E3: TUM18999_03780.
* CDP-4-dehydro-6-deoxy-D-glucose => CDP-4-dehydro-3,6-dideoxy-D-glucose. CDP-4-dehydro-3,6-dideoxy-D-glucose + NADP+ + H2O <=> CDP-4-dehydro-6-deoxy-D-glucose + NADPH + H+ (R03392, EC 1.17.1.1). Catalysed by CDP-4-dehydro-6-deoxyglucose reductase, E3: TUM18999_03780.
* D-Mannose 1-phosphate <=> GDP-mannose. GTP + D-Mannose 1-phosphate <=> Diphosphate + GDP-mannose (R00885, EC 2.7.7.13). Catalysed by mannose-1-phosphate guanylyltransferase / mannose-6-phosphate isomerase: xanB (TUM18999_16650), algA (TUM18999_50230).
* D-Glucose 1-phosphate <=> UDP-glucose. UTP + D-Glucose 1-phosphate <=> Diphosphate + UDP-glucose (R00289, EC 2.7.7.9). Catalysed by UTP--glucose-1-phosphate uridylyltransferase: galU (TUM18999_26580).
* N-Acetyl-alpha-D-glucosamine 1-phosphate => UDP-N-acetyl-alpha-D-glucosamine. UTP + N-Acetyl-alpha-D-glucosamine 1-phosphate <=> Diphosphate + UDP-N-acetyl-alpha-D-glucosamine (R00416, EC 2.7.7.23). Catalysed by bifunctional UDP-N-acetylglucosamine pyrophosphorylase / glucosamine-1-phosphate N-acetyltransferase: glmU (TUM18999_61580).

Other genes on the map:
* galE (TUM18999_01180): UDP-glucose 4-epimerase [K01784; EC 5.1.3.2]
* TUM18999_16690: hypothetical protein [K01809; EC 5.3.1.8]

Name of this pathway: O-Antigen nucleotide sugar biosynthesis - Pseudomonas tohonis
KEGG pathway ptw00541
Class: Metabolism > Glycan biosynthesis and metabolism

Modules complete in this genome:
* CMP-KDO biosynthesis, ribulose-5P => CMP-KDO (M00063)
* ADP-LDmanHep biosynthesis, sedoheptulose-7P => ADP-LDmanHep (M00064)
* dTDP-L-Rha biosynthesis, Glc-1P => dTDP-L-Rha (M00793)
* UDP-QuiNAc biosynthesis, UDP-GlcNAc => UDP-QuiNAc (M01009)
